Polypeptide chain elongation in Dictyostelium purpureum

Class: Protein biosynthesis. Proteins placed by automatic annotation (unreviewed entries).

Other members. Genes: DICPUDRAFT_152862 (F0ZMG6)
